# Solute transport > carrier-mediated transport > APC superfamily > borate transporter (BOR)

Organism: Carica papaya
Source: MapMan bin assignment (PLAZA 5.0)

Genes assigned to this bin (6):
- Cpa.g.sc10.202
- Cpa.g.sc146.51
- Cpa.g.sc334.2
- Cpa.g.sc67.90
- Cpa.g.sc76.41
- Cpa.g.sc91.37

Identifier: 24.2.3.6
Parent bin: Solute transport > carrier-mediated transport > APC superfamily
